One subsystem of Path2Models BMID000000140865, a genome-scale metabolic model of Methanocaldococcus sp. (strain FS406-22): 45 reactions and 60 genes.
The model assigns no subsystems; reactions are grouped by the KEGG pathway of their KEGG reaction, so a group may be only a fragment of its pathway. Arrows are two-way because the pipeline did not curate directions.

- UDP + ADP ⇌ ATP + UMP(2-) in the intracellular. ATP:UMP phosphotransferase (EC 2.7.4.14, 2.7.4.22, 2.7.4.25, 2.7.4.4), encoded by pyrH [MFS40622_0674] or cmk [MFS40622_1528] or MetaCyc_GI4H_681_MONOMER or MetaCyc_GI4H_947_MONOMER or MetaCyc_GI4H_1769_MONOMER or MetaCyc_GI4H_1568_MONOMER.
- H2O + UMP(2-) ⇌ uridine + phosphate in the intracellular. Uridine 5'-monophosphate phosphohydrolase (EC 3.1.3.1, 3.1.3.2, 3.1.3.25, 3.1.3.31, 3.1.3.5, 3.1.4.16), encoded by surE [MFS40622_0327].
- H(+) + H2O + cytidine ⇌ NH4(+) + uridine in the intracellular. Cytidine aminohydrolase (EC 3.5.4.5), no gene assigned.
- 2 H2O + dCTP(3-) ⇌ H(+) + diphosphate(3-) + NH4(+) + dUMP in the intracellular. dCTP aminohydrolase (dUMP-forming) (EC 3.5.4.30), encoded by dcd [MFS40622_1697].
- H2O + dUTP(3-) ⇌ H(+) + diphosphate(3-) + dUMP in the intracellular. dUTP nucleotidohydrolase (EC 3.6.1.19, 3.6.1.23), encoded by MFS40622_RS06125 [MFS40622_1225] or MFS40622_RS09195 [MFS40622_1832].
- dUDP + ADP ⇌ dUMP + ATP in the intracellular. ATP:dUMP phosphotransferase (EC 2.7.4.14, 2.7.4.22, 2.7.4.25, 2.7.4.4, 2.7.4.9, 2.7.4.-), encoded by tmk [MFS40622_1532].
- (6R)-5,10-methylenetetrahydrofolate + dUMP ⇌ dTMP + dihydrofolate(2-) in the intracellular. 5,10-Methylenetetrahydrofolate:dUMP C-methyltransferase (EC 2.1.1.45), encoded by MFS40622_RS01385 [MFS40622_0272] or MetaCyc_GI4H_277_MONOMER.
- dTDP + ADP ⇌ dTMP + ATP in the intracellular. ATP:dTMP phosphotransferase (EC 2.7.4.12, 2.7.4.9), encoded by tmk [MFS40622_1532] or MetaCyc_GI4H_1572_MONOMER.
- H2O + dTMP ⇌ thymidine + phosphate in the intracellular. Thymidylate 5'-phosphohydrolase (EC 3.1.3.35, 3.1.3.5), encoded by surE [MFS40622_0327].
- thymidine + phosphate ⇌ thymine + 2-deoxy-alpha-D-ribose 1-phosphate(2-) in the intracellular. thymidine:phosphate deoxy-alpha-D-ribosyltransferase (EC 2.4.2.2, 2.4.2.4), encoded by MFS40622_RS07635 [MFS40622_1516].
- 2'-deoxyuridine + phosphate ⇌ uracil + 2-deoxy-alpha-D-ribose 1-phosphate(2-) in the intracellular. deoxyuridine:orthophosphate 2-deoxy-D-ribosyltransferase (EC 2.4.2.1, 2.4.2.2, 2.4.2.23, 2.4.2.4), encoded by MFS40622_RS07635 [MFS40622_1516].
- uracil + 5-phosphoribosyl diphosphate ⇌ diphosphate(3-) + UMP(2-) in the intracellular. UMP:diphosphate phospho-alpha-D-ribosyltransferase (EC 2.4.2.9), no gene assigned.
- orotate + 5-phosphoribosyl diphosphate ⇌ diphosphate(3-) + orotidine 5'-phosphate(3-) in the intracellular. Orotidine-5'-phosphate:diphosphate phospho-alpha-D-ribosyl-transferase (EC 2.4.2.10), encoded by pyrE [MFS40622_0056] or MFS40622_RS04555 [MFS40622_0915] or MetaCyc_GI4H_56_MONOMER.
- H(+) + orotidine 5'-phosphate(3-) ⇌ CO(2) + UMP(2-) in the intracellular. orotidine-5'-phosphate carboxy-lyase (UMP-forming) (EC 4.1.1.23), encoded by pyrF [MFS40622_0494] or MetaCyc_GI4H_499_MONOMER.
- H(+) + diphosphate(3-) + UMP(2-) ⇌ UTP (3-) + H2O in the intracellular. Uridine triphosphate pyrophosphohydrolase (EC 3.1.3.31, 3.1.4.1, 3.6.1.19, 3.6.1.23, 3.6.1.8, 3.6.1.9), encoded by MFS40622_RS09195 [MFS40622_1832].
- diphosphate(3-) + A 3'-phosphopolynucleotide ⇌ UTP (3-) + A 3'-phosphopolynucleotide in the intracellular. UTP:RNA uridylyltransferase (EC 2.7.7.48, 2.7.7.52, 2.7.7.6), encoded by MFS40622_RS00405 [MFS40622_0080] or MFS40622_RS00415 [MFS40622_0081] or MFS40622_RS00435 [MFS40622_0085] or MFS40622_RS02315 [MFS40622_0466] or rpoE [MFS40622_0922] or spt4 [MFS40622_0923] or MFS40622_RS04650 [MFS40622_0932] or MFS40622_RS04690 [MFS40622_0940] or MFS40622_RS07630 [MFS40622_1515] or MFS40622_RS07915 [MFS40622_1574] or MFS40622_RS08310 [MFS40622_1656] or MFS40622_RS08315 [MFS40622_1657] or rpoB [MFS40622_1658] or MFS40622_RS08325 [MFS40622_1659] or rpoA2 [MFS40622_1660] or MFS40622_RS03885 [MFS40622_0780].
- A 3'-phosphopolynucleotide + CTP(3-) ⇌ diphosphate(3-) + A 3'-phosphopolynucleotide in the intracellular. CTP:RNA cytidylyltransferase (DNA-directed) (EC 2.7.7.48, 2.7.7.6), encoded by MFS40622_RS00405 [MFS40622_0080] or MFS40622_RS00415 [MFS40622_0081] or MFS40622_RS00435 [MFS40622_0085] or MFS40622_RS02315 [MFS40622_0466] or rpoE [MFS40622_0922] or spt4 [MFS40622_0923] or MFS40622_RS04650 [MFS40622_0932] or MFS40622_RS04690 [MFS40622_0940] or MFS40622_RS07630 [MFS40622_1515] or MFS40622_RS07915 [MFS40622_1574] or MFS40622_RS08310 [MFS40622_1656] or MFS40622_RS08315 [MFS40622_1657] or rpoB [MFS40622_1658] or MFS40622_RS08325 [MFS40622_1659] or rpoA2 [MFS40622_1660] or MFS40622_RS03885 [MFS40622_0780].
- diphosphate(3-) + DNA ⇌ dCTP(3-) + DNA in the intracellular. Deoxycytidine triphosphate:DNA deoxynucleotidyltransferase (DNA-directed) (EC 2.7.7.7), encoded by MFS40622_RS03220 [MFS40622_0645] or MFS40622_RS06360 [MFS40622_1273] or MFS40622_RS07440 [MFS40622_1476] or MFS40622_RS07445 [MFS40622_1477].
- thioredoxin + CTP(3-) ⇌ thioredoxin disulfide + H2O + dCTP(3-) in the intracellular. 2'-Deoxyuridine 5'-triphosphate:oxydized-thioredoxin 2'-oxidoreductase (EC 1.17.4.2), encoded by nrdD [MFS40622_1331].
- H(+) + ATP + dCDP ⇌ dCTP(3-) + ADP in the intracellular. ATP:dCDP phosphotransferase (EC 2.7.4.6), encoded by MFS40622_RS03330 [MFS40622_0667] or MetaCyc_GI4H_674_MONOMER.
- H(+) + H2O + dCTP(3-) ⇌ NH4(+) + dUTP(3-) in the intracellular. dCTP aminohydrolase (EC 3.5.4.13, 3.5.4.14), encoded by MetaCyc_GI4H_1738_MONOMER.
- thioredoxin disulfide + H2O + dUTP(3-) ⇌ UTP (3-) + thioredoxin in the intracellular. 2'-Deoxyuridine 5'-triphosphate:oxydized-thioredoxin 2'-oxidoreductase (EC 1.17.4.2), encoded by nrdD [MFS40622_1331].
- H(+) + thioredoxin disulfide + NADPH ⇌ thioredoxin + NADP(+) in the intracellular. NADPH:oxidized-thioredoxin oxidoreductase (EC 1.6.4.5, 1.8.1.9), encoded by trxR [MFS40622_0750] or MetaCyc_GI4H_757_MONOMER.
- H(+) + UDP + ATP ⇌ UTP (3-) + ADP in the intracellular. ATP:UDP phosphotransferase (EC 2.7.4.6), encoded by MFS40622_RS03330 [MFS40622_0667] or MetaCyc_GI4H_674_MONOMER.
- 2 H(+) + CTP(3-) + ADP + phosphate ⇌ UTP (3-) + NH4(+) + ATP in the intracellular. UTP:ammonia ligase (ADP-forming) (EC 6.3.4.2), encoded by pyrG [MFS40622_0805].
- H(+) + H2O + cytosine ⇌ NH4(+) + uracil in the intracellular. Cytosine aminohydrolase (EC 3.5.4.1), no gene assigned.
- uridine + phosphate ⇌ uracil + alpha-D-ribose 1-phosphate(2-) in the intracellular. Uridine:phosphate alpha-D-ribosyltransferase (EC 2.4.2.2, 2.4.2.3), no gene assigned.
- 2 H(+) + CTP(3-) + ADP + L-glutamate + phosphate ⇌ UTP (3-) + H2O + ATP + L-glutamine zwitterion in the intracellular. UTP:L-glutamine amido-ligase (ADP-forming) (EC 6.3.4.2), encoded by pyrG [MFS40622_0805] or MetaCyc_GI4H_812_MONOMER.
- H2O + 2 ATP + L-glutamine zwitterion + bicarbonate ⇌ 2 H(+) + carbamoyl phosphate(2-) + 2 ADP + L-glutamate + phosphate in the intracellular. hydrogen-carbonate:L-glutamine amido-ligase (ADP-forming, carbamate-phosphorylating) (EC 6.3.5.5), encoded by carB [MFS40622_0547] or carB [MFS40622_0551] or carA [MFS40622_1632] or MetaCyc_GI4H_556_MONOMER or MetaCyc_GI4H_1672_MONOMER.
- H(+) + N-carbamoyl-L-aspartate(2-) + phosphate ⇌ carbamoyl phosphate(2-) + L-aspartate(1-) in the intracellular. carbamoyl-phosphate:L-aspartate carbamoyltransferase (EC 2.1.3.2), encoded by pyrB [MFS40622_0189] or pyrI [MFS40622_0337] or MetaCyc_GI4H_342_MONOMER or MetaCyc_GI4H_194_MONOMER.
- H(+) + ATP + dUDP ⇌ dUTP(3-) + ADP in the intracellular. ATP:dUDP phosphotransferase (EC 2.7.4.6), encoded by MFS40622_RS03330 [MFS40622_0667].
- diphosphate(3-) + DNA ⇌ dTTP(3-) + DNA in the intracellular. deoxythymidine triphosphate:DNA deoxynucleotidyltransferase (DNA-directed) (EC 2.7.7.7), encoded by MFS40622_RS03220 [MFS40622_0645] or MFS40622_RS06360 [MFS40622_1273] or MFS40622_RS07440 [MFS40622_1476] or MFS40622_RS07445 [MFS40622_1477].
- H(+) + dTDP + ATP ⇌ dTTP(3-) + ADP in the intracellular. ATP:dTDP phosphotransferase (EC 2.7.4.6), encoded by MFS40622_RS03330 [MFS40622_0667] or MetaCyc_GI4H_674_MONOMER.
- H(+) + uridine + GTP ⇌ H(+) + GDP(2-) + UMP(2-) in the intracellular. GTP:uridine 5'-phosphotransferase (EC 2.7.1.48), no gene assigned.
- H(+) + cytidine + GTP ⇌ H(+) + GDP(2-) + CMP in the intracellular. GTP:cytidine 5'-phosphotransferase (EC 2.7.1.-, 2.7.1.48), no gene assigned.
- orotate + succinate(2-) ⇌ (S)-dihydroorotate + fumarate(2-) in the intracellular. (S)-dihydroorotate:fumarate oxidoreductase (EC 1.3.98.1), encoded by MFS40622_RS07705 [MFS40622_1530] or MetaCyc_GI4H_1570_MONOMER.
- H2O + (S)-dihydroorotate ⇌ H(+) + N-carbamoyl-L-aspartate(2-) in the intracellular. (S)-dihydroorotate amidohydrolase (EC 3.5.2.3), encoded by MFS40622_RS02490 [MFS40622_0501] or MetaCyc_GI4H_506_MONOMER.
- orotate + a quinol ⇌ a quinone + (S)-dihydroorotate in the intracellular. (S)-dihydroorotate:quinone oxidoreductase (EC 1.3.5.2), encoded by MFS40622_RS07705 [MFS40622_1530].
- H(+) + NADH(2-) + orotate ⇌ (S)-dihydroorotate + NAD(+) in the intracellular. (S)-dihydroorotate:NAD+ oxidoreductase (EC 1.3.1.14, 1.3.3.2, 1.3.99.11), encoded by MFS40622_RS07705 [MFS40622_1530] or MetaCyc_GI4H_1570_MONOMER.
- H(+) + CDP + ATP ⇌ CTP(3-) + ADP in the intracellular. ATP:CDP phosphotransferase (EC 2.7.4.3, 2.7.4.6), encoded by MFS40622_RS03330 [MFS40622_0667] or MetaCyc_GI4H_674_MONOMER.
- CDP + ADP ⇌ ATP + CMP in the intracellular. ATP:CMP phosphotransferase (EC 2.7.4.14, 2.7.4.25, 2.7.4.3), encoded by cmk [MFS40622_1528] or MetaCyc_GI4H_1568_MONOMER.
- H2O + CMP ⇌ cytidine + phosphate in the intracellular. Cytidine-5'-monophosphate phosphohydrolase (EC 3.1.3.1, 3.1.3.2, 3.1.3.5), encoded by surE [MFS40622_0327].
- dCDP + ADP ⇌ dCMP(2-) + ATP in the intracellular. ATP:dCMP phosphotransferase (EC 2.7.4.14, 2.7.4.25, 2.7.4.-), encoded by cmk [MFS40622_1528] or MetaCyc_GI4H_1568_MONOMER.
- H2O + dCMP(2-) ⇌ 2'-deoxycytidine + phosphate in the intracellular. 2'-Deoxycytidine 5'-monophosphate phosphohydrolase (EC 3.1.3.-, 3.1.3.5), encoded by surE [MFS40622_0327].
- H2O + dCDP ⇌ H(+) + dCMP(2-) + phosphate in the intracellular. dCDP nucleotidohydrolase (EC 3.6.1.12, 3.6.1.15, 3.6.1.19, 3.6.1.6, 3.6.1.9), encoded by cmk [MFS40622_1528].

Genes: pyrH, cmk, MetaCyc_GI4H_681_MONOMER, MetaCyc_GI4H_947_MONOMER, MetaCyc_GI4H_1769_MONOMER, MetaCyc_GI4H_1568_MONOMER, dcd, carB, carA, MetaCyc_GI4H_556_MONOMER, MetaCyc_GI4H_1672_MONOMER, pyrB, pyrI, MetaCyc_GI4H_342_MONOMER, MetaCyc_GI4H_194_MONOMER, MFS40622_RS02490, MetaCyc_GI4H_506_MONOMER, MFS40622_RS07705, MetaCyc_GI4H_1570_MONOMER, pyrE, MFS40622_RS04555, MetaCyc_GI4H_56_MONOMER, MFS40622_RS00405, MFS40622_RS00415, MFS40622_RS00435, MFS40622_RS02315, rpoE, spt4, MFS40622_RS04650, MFS40622_RS04690, MFS40622_RS07630, MFS40622_RS07915, MFS40622_RS08310, MFS40622_RS08315, rpoB, MFS40622_RS08325, rpoA2, MFS40622_RS03885, MFS40622_RS03330, MetaCyc_GI4H_674_MONOMER, pyrG, MetaCyc_GI4H_812_MONOMER, surE, trxR, MetaCyc_GI4H_757_MONOMER, nrdD, MFS40622_RS03220, MFS40622_RS06360, MFS40622_RS07440, MFS40622_RS07445, MFS40622_RS06125, MFS40622_RS09195, tmk, MFS40622_RS07635, MFS40622_RS01385, MetaCyc_GI4H_277_MONOMER, MetaCyc_GI4H_1572_MONOMER, pyrF, MetaCyc_GI4H_499_MONOMER, MetaCyc_GI4H_1738_MONOMER

Subsystem: Pyrimidine metabolism